MapMan bin: RNA biosynthesis > transcriptional regulation > transcription factor (GeBP)
Species: Fragaria vesca
Database: MapMan bin assignment (PLAZA 5.0)
Identifier: 15.5.28
Parent bin: RNA biosynthesis > transcriptional regulation

Genes assigned to this bin (6):
FvH4_1g25320, FvH4_3g02930, FvH4_5g33230, FvH4_6g03660, FvH4_6g03670, FvH4_6g43700
